A KEGG organism pathway
Organism: Nibribacter ruber (Prokaryotes > Bacteria > Bacteroidota > Nibribacter)
Derived from the reference map by orthology, which does not show that the pathway is active here.

Interactions and regulation (reference wiring, genes placed by orthology)
* Key: -> activation, -| inhibition, => induced expression, =| repressed expression, --- binding, -+- dissociation, ..> indirect effect, -/- lost interaction, ... state change.
* Orthophosphate is linked to the complex of GU926_00165 [pstB] + pstA + pstC + pstS (relation type not given)
* Lipopolysaccharide is linked to the complex of GU926_17325 [wzt] + GU926_17320 [wzm] (relation type not given)
* Lipoprotein is linked to the complex of GU926_05115 [lolD]/GU926_15815 [lolD] + GU926_05960 [lolC_E_F]/GU926_11610 [lolC_E_F]/GU926_15810 [lolC_E_F] (relation type not given)
* Lipopolysaccharide is linked to the complex of lptB/GU926_07745 [lptB] + GU926_08515 [lptG] + GU926_02215 [lptF] (relation type not given)
* Heme is linked to the complex of GU926_14730 [ccmB] + GU926_14735 [ccmC] (relation type not given)
* Phospholipid is linked to the complex of GU926_00985 [mlaF] + GU926_00990 [mlaE] + GU926_16030 [mlaD] (relation type not given)
* Zinc cation/Manganese/Fe2+ is linked to the complex of GU926_02005 [troB] + GU926_01995 [troD] + GU926_02000 [troC] + GU926_02010 [troA] (relation type not given)

Genes
* GU926_16030: MCE family protein [K02067]
* GU926_00990: ABC transporter permease [K02066]
* GU926_00985: ATP-binding cassette domain-containing protein [K02065]
* pstS (GU926_00150): phosphate ABC transporter substrate-binding protein PstS family protein [K02040]
* pstC (GU926_00155): phosphate ABC transporter permease subunit PstC [K02037]
* pstA (GU926_00160): phosphate ABC transporter permease PstA [K02038]
* GU926_00165: phosphate ABC transporter ATP-binding protein [K02036; EC 7.3.2.1]
* GU926_02010: zinc ABC transporter solute-binding protein [K11707]
* GU926_02000: iron chelate uptake ABC transporter family permease subunit [K11708]
* GU926_01995: iron chelate uptake ABC transporter family permease subunit [K11709]
* GU926_02005: ATP-binding cassette domain-containing protein [K11710; EC 7.2.2.5]
* GU926_17320: ABC transporter permease [K09690]
* GU926_17325: ATP-binding cassette domain-containing protein [K09691; EC 7.5.2.14]
* GU926_03425: ABC transporter permease subunit [K20461]
* GU926_03430: ATP-binding cassette domain-containing protein [K20459]
* GU926_03195: ATP-binding cassette domain-containing protein [K20459]
* GU926_05960: FtsX-like permease family protein [K09808]
* GU926_11610: FtsX-like permease family protein [K09808]
* GU926_15810: FtsX-like permease family protein [K09808]
* GU926_05115: ATP-binding cassette domain-containing protein [K09810; EC 7.6.2.-]
* GU926_15815: ATP-binding cassette domain-containing protein [K09810; EC 7.6.2.-]
* GU926_14735: ABC transporter permease [K02195]
* GU926_14730: ABC transporter permease [K02194]
* GU926_02215: LptF/LptG family permease [K07091]
* GU926_08515: LptF/LptG family permease [K11720]
* GU926_07745: ATP-binding cassette domain-containing protein [K06861; EC 7.5.2.5]
* lptB (GU926_12465): LPS export ABC transporter ATP-binding protein [K06861; EC 7.5.2.5]
* GU926_02455: ABC transporter permease subunit [K19341]
* GU926_02450: ATP-binding cassette domain-containing protein [K19340]
* GU926_01300: ABC transporter permease [K09811]
* GU926_01100: ATP-binding cassette domain-containing protein [K09812]
* GU926_09945: ATP-binding cassette domain-containing protein [K11085; EC 7.5.2.6]
* GU926_12895: ATP-binding cassette domain-containing protein [K18889]
* GU926_12735: ATP-binding cassette domain-containing protein [K18890]

Name of this pathway: ABC transporters - Nibribacter ruber
KEGG pathway nib02010
Class: Environmental Information Processing > Membrane transport
